BGIOSGA009880 targets (part 6 of 6)
Oryza sativa Indica Group, PlantRegMap

Method: promoter scan with the factor's binding motif, no further support

Genes with the motif in their promoter, continued:
BGIOSGA035883, BGIOSGA009212, BGIOSGA017423, BGIOSGA007001, BGIOSGA033810, BGIOSGA000580, BGIOSGA013700, BGIOSGA020306, BGIOSGA034771, BGIOSGA002825, BGIOSGA025959, BGIOSGA028200, BGIOSGA028141, BGIOSGA016746, BGIOSGA013984, BGIOSGA033818, BGIOSGA022120, BGIOSGA038735, BGIOSGA033286, BGIOSGA030875, BGIOSGA002386, BGIOSGA019987, BGIOSGA017247, BGIOSGA008381, BGIOSGA006134,
BGIOSGA008879, BGIOSGA013616, BGIOSGA019031, BGIOSGA000429, BGIOSGA024057, BGIOSGA000184, BGIOSGA021103, BGIOSGA014054, BGIOSGA006303, BGIOSGA024597, BGIOSGA022334, BGIOSGA028503, BGIOSGA003917, BGIOSGA030402, BGIOSGA022470, BGIOSGA024550, BGIOSGA002894, BGIOSGA033050, BGIOSGA027353, BGIOSGA006116, BGIOSGA033427, BGIOSGA010743, BGIOSGA029392, BGIOSGA012206, BGIOSGA012626,
BGIOSGA009351, BGIOSGA000490, BGIOSGA031619, BGIOSGA028705, BGIOSGA028801, BGIOSGA019001, BGIOSGA008832, BGIOSGA028096, BGIOSGA003649, BGIOSGA005302, BGIOSGA034399, BGIOSGA028830, BGIOSGA008574, BGIOSGA004145, BGIOSGA013027, BGIOSGA013518, BGIOSGA003894, BGIOSGA005126, BGIOSGA019969, BGIOSGA005338, BGIOSGA027896, BGIOSGA000981, BGIOSGA019123, BGIOSGA005076, BGIOSGA005432,
BGIOSGA021190, BGIOSGA000344, BGIOSGA034592, BGIOSGA013312, BGIOSGA008050, BGIOSGA024703, BGIOSGA035072, BGIOSGA016057, BGIOSGA000147, BGIOSGA015030, BGIOSGA025320, BGIOSGA037748, BGIOSGA015603, BGIOSGA000630, BGIOSGA034226, BGIOSGA000472, BGIOSGA033404, BGIOSGA029581, BGIOSGA012112, BGIOSGA001104, BGIOSGA012204, BGIOSGA005539, BGIOSGA010496, BGIOSGA006259, BGIOSGA018649,
BGIOSGA016041, BGIOSGA035503, BGIOSGA028666, BGIOSGA030738, BGIOSGA028923, BGIOSGA026521, BGIOSGA012609, BGIOSGA036556, BGIOSGA000488, BGIOSGA019963, BGIOSGA009928, BGIOSGA028374, BGIOSGA025912, BGIOSGA005208, BGIOSGA006584, BGIOSGA010449, BGIOSGA000238, BGIOSGA022247, BGIOSGA001229, BGIOSGA035654, BGIOSGA038146, BGIOSGA023768, BGIOSGA004432, BGIOSGA006915, BGIOSGA023837,
BGIOSGA018259, BGIOSGA026171, BGIOSGA016569, BGIOSGA024670, BGIOSGA004684, BGIOSGA035601, BGIOSGA018214, BGIOSGA001467, BGIOSGA026671, BGIOSGA031331, BGIOSGA012369, BGIOSGA000412, BGIOSGA010319, BGIOSGA029349, BGIOSGA018944, BGIOSGA028788, BGIOSGA023366, BGIOSGA038235, BGIOSGA010352, BGIOSGA017144, BGIOSGA009922, BGIOSGA028305, BGIOSGA033739, BGIOSGA008450, BGIOSGA008110,
BGIOSGA020422, BGIOSGA015729, BGIOSGA008058, BGIOSGA033052, BGIOSGA011558, BGIOSGA026927, BGIOSGA013902, BGIOSGA010202, BGIOSGA037127, BGIOSGA012012, BGIOSGA018827, BGIOSGA016654, BGIOSGA031664, BGIOSGA019861, BGIOSGA016159, BGIOSGA001194, BGIOSGA007058, BGIOSGA015341, BGIOSGA019090, BGIOSGA030729, BGIOSGA025210, BGIOSGA012915, BGIOSGA015041, BGIOSGA018889, BGIOSGA003125,
BGIOSGA013690, BGIOSGA020136, BGIOSGA024897, BGIOSGA037640, BGIOSGA036514, BGIOSGA028180, BGIOSGA032980, BGIOSGA031377, BGIOSGA008003, BGIOSGA022510, BGIOSGA012176, BGIOSGA027764, BGIOSGA003836, BGIOSGA031603, BGIOSGA028123, BGIOSGA002830, BGIOSGA025291, BGIOSGA003591, BGIOSGA035611, BGIOSGA035684, BGIOSGA008781, BGIOSGA010638, BGIOSGA014278, BGIOSGA037848, BGIOSGA001935,
BGIOSGA021621, BGIOSGA023539, BGIOSGA030822, BGIOSGA018367, BGIOSGA023508, BGIOSGA010507, BGIOSGA036388, BGIOSGA004484, BGIOSGA020719, BGIOSGA029771, BGIOSGA025069, BGIOSGA001955, BGIOSGA010683, BGIOSGA006222, BGIOSGA035179, BGIOSGA032897, BGIOSGA018967, BGIOSGA022550, BGIOSGA034366, BGIOSGA005065, BGIOSGA031004, BGIOSGA009040, BGIOSGA022283, BGIOSGA005585, BGIOSGA023348,
BGIOSGA003506, BGIOSGA020550, BGIOSGA006550, BGIOSGA013625, BGIOSGA026403, BGIOSGA021629, BGIOSGA014368, BGIOSGA012862, BGIOSGA034360, BGIOSGA011425, BGIOSGA012735, BGIOSGA037671, BGIOSGA022778, BGIOSGA001988, BGIOSGA011556, BGIOSGA029843, BGIOSGA038285, BGIOSGA014220, BGIOSGA007328, BGIOSGA014779, BGIOSGA033646, BGIOSGA016015, BGIOSGA004522, BGIOSGA006850, BGIOSGA003251,
BGIOSGA009020, BGIOSGA022408, BGIOSGA031506, BGIOSGA003227, BGIOSGA006965, BGIOSGA000165, BGIOSGA008988, BGIOSGA013628, BGIOSGA027881, BGIOSGA023279, BGIOSGA033097, BGIOSGA003962, BGIOSGA009655, BGIOSGA002180, BGIOSGA020594, BGIOSGA030465, BGIOSGA006478, BGIOSGA024087, BGIOSGA025344, BGIOSGA037529, BGIOSGA029300, BGIOSGA030856, BGIOSGA019129, BGIOSGA001025, BGIOSGA009844,
BGIOSGA028921, BGIOSGA026049, BGIOSGA021487, BGIOSGA004206, BGIOSGA021408, BGIOSGA002065, BGIOSGA015328, BGIOSGA026687, BGIOSGA032901, BGIOSGA004921, BGIOSGA001895, BGIOSGA029465, BGIOSGA000629, BGIOSGA018290, BGIOSGA002827, BGIOSGA028870, BGIOSGA036552, BGIOSGA028447, BGIOSGA010476, BGIOSGA024189, BGIOSGA012180, BGIOSGA011085, BGIOSGA007268, BGIOSGA016337, BGIOSGA031536,
BGIOSGA024132, BGIOSGA028867, BGIOSGA023603, BGIOSGA033353, BGIOSGA027538, BGIOSGA004485, BGIOSGA008473, BGIOSGA031360, BGIOSGA029558, BGIOSGA007551, BGIOSGA025541, BGIOSGA015446, BGIOSGA034769, BGIOSGA027438, BGIOSGA032566, BGIOSGA037351, BGIOSGA010723, BGIOSGA020013, BGIOSGA028304, BGIOSGA032998, BGIOSGA018795, BGIOSGA008951, BGIOSGA006839, BGIOSGA004490, BGIOSGA025928,
BGIOSGA011649, BGIOSGA027326, BGIOSGA020705, BGIOSGA013166, BGIOSGA008954, BGIOSGA036241, BGIOSGA018108, BGIOSGA008866, BGIOSGA017779, BGIOSGA003477, BGIOSGA023121, BGIOSGA012770, BGIOSGA017882, BGIOSGA007987, BGIOSGA005287, BGIOSGA020133, BGIOSGA017008, BGIOSGA004215, BGIOSGA011018, BGIOSGA027497, BGIOSGA033238, BGIOSGA017863, BGIOSGA011809, BGIOSGA020190, BGIOSGA029357,
BGIOSGA010897, BGIOSGA034464, BGIOSGA014972, BGIOSGA024940, BGIOSGA001627, BGIOSGA006568, BGIOSGA028628, BGIOSGA032530, BGIOSGA018968, BGIOSGA032863, BGIOSGA016962, BGIOSGA016370, BGIOSGA032699, BGIOSGA034809, BGIOSGA002022, BGIOSGA006435, BGIOSGA012335, BGIOSGA021080, BGIOSGA004570, BGIOSGA020924, BGIOSGA018488, BGIOSGA037466, BGIOSGA003218, BGIOSGA025660, BGIOSGA027276,
BGIOSGA000330, BGIOSGA017944, BGIOSGA027554, BGIOSGA028407, BGIOSGA024306, BGIOSGA017310, BGIOSGA005359, BGIOSGA008431, BGIOSGA031859, BGIOSGA006831, BGIOSGA009007, BGIOSGA016366, BGIOSGA005802, BGIOSGA035334, BGIOSGA035561, BGIOSGA023103, BGIOSGA000768, BGIOSGA001297, BGIOSGA019091, BGIOSGA024852, BGIOSGA000799, BGIOSGA002520, BGIOSGA022753, BGIOSGA023639, BGIOSGA009920,
BGIOSGA023987, BGIOSGA036737, BGIOSGA036435, BGIOSGA035363, BGIOSGA017897, BGIOSGA008499, BGIOSGA000540, BGIOSGA021957, BGIOSGA015573, BGIOSGA022111, BGIOSGA023024, BGIOSGA007646, BGIOSGA033876, BGIOSGA002967, BGIOSGA001497, BGIOSGA001753, BGIOSGA035998, BGIOSGA010434, BGIOSGA004191, BGIOSGA003321, BGIOSGA038128, BGIOSGA006737, BGIOSGA027200, BGIOSGA013005, BGIOSGA020062,
BGIOSGA005088, BGIOSGA026926, BGIOSGA012161, BGIOSGA024668, BGIOSGA020321, BGIOSGA023955, BGIOSGA017715, BGIOSGA012957, BGIOSGA003056, BGIOSGA020462, BGIOSGA019087, BGIOSGA021762, BGIOSGA020278, BGIOSGA001244, BGIOSGA019271, BGIOSGA021040, BGIOSGA009936, BGIOSGA036983, BGIOSGA000817, BGIOSGA029632, BGIOSGA033824, BGIOSGA013333, BGIOSGA023124, BGIOSGA033185, BGIOSGA006863,
BGIOSGA011433, BGIOSGA003741, BGIOSGA000101, BGIOSGA024080, BGIOSGA002562, BGIOSGA022685, BGIOSGA013764, BGIOSGA030167, BGIOSGA004790, BGIOSGA026504, BGIOSGA025402, BGIOSGA028820, BGIOSGA020707, BGIOSGA006297, BGIOSGA023319, BGIOSGA001313, BGIOSGA002315, BGIOSGA002015, BGIOSGA037223, BGIOSGA035165, BGIOSGA037248, BGIOSGA002074, BGIOSGA001325, BGIOSGA011774, BGIOSGA002319,
BGIOSGA025365, BGIOSGA032993, BGIOSGA005401, BGIOSGA035103, BGIOSGA023604, BGIOSGA011616, BGIOSGA013416, BGIOSGA008635, BGIOSGA010782, BGIOSGA022428, BGIOSGA018561, BGIOSGA004581, BGIOSGA023438, BGIOSGA030235, BGIOSGA009653, BGIOSGA021655, BGIOSGA032729, BGIOSGA016579, BGIOSGA034666, BGIOSGA035002, BGIOSGA022810, BGIOSGA009062, BGIOSGA008718, BGIOSGA014552, BGIOSGA022831,
BGIOSGA034695, BGIOSGA010737, BGIOSGA028711, BGIOSGA024143, BGIOSGA019904, BGIOSGA010002, BGIOSGA017834, BGIOSGA012573, BGIOSGA025679, BGIOSGA013264, BGIOSGA017578, BGIOSGA008288, BGIOSGA020328, BGIOSGA014835, BGIOSGA031411, BGIOSGA025674, BGIOSGA037514, BGIOSGA004612, BGIOSGA032745, BGIOSGA029591, BGIOSGA022540, BGIOSGA002603, BGIOSGA018364, BGIOSGA026431, BGIOSGA012627,
BGIOSGA010134, BGIOSGA001012, BGIOSGA037312, BGIOSGA020427, BGIOSGA016765, BGIOSGA034678, BGIOSGA026243, BGIOSGA002327, BGIOSGA010622, BGIOSGA010079, BGIOSGA035910, BGIOSGA020466, BGIOSGA012738, BGIOSGA020659, BGIOSGA002617, BGIOSGA028776, BGIOSGA039322, BGIOSGA025655, BGIOSGA033075, BGIOSGA003394, BGIOSGA033367, BGIOSGA033673, BGIOSGA012885, BGIOSGA014268, BGIOSGA016319,
BGIOSGA029101, BGIOSGA023400, BGIOSGA032877, BGIOSGA004374, BGIOSGA027765, BGIOSGA022593, BGIOSGA010333, BGIOSGA000979, BGIOSGA008885, BGIOSGA024244, BGIOSGA011335, BGIOSGA032414, BGIOSGA005845, BGIOSGA018140, BGIOSGA000030, BGIOSGA008594, BGIOSGA014863, BGIOSGA030423, BGIOSGA014201, BGIOSGA012740, BGIOSGA008940, BGIOSGA000572, BGIOSGA011624, BGIOSGA023083, BGIOSGA000239,
BGIOSGA027774, BGIOSGA004637, BGIOSGA013848, BGIOSGA031926, BGIOSGA006462, BGIOSGA002575, BGIOSGA030200, BGIOSGA040510, BGIOSGA014160, BGIOSGA011370, BGIOSGA029193, BGIOSGA023039, BGIOSGA030000, BGIOSGA022456, BGIOSGA017911, BGIOSGA025013, BGIOSGA007906, BGIOSGA021527, BGIOSGA026145, BGIOSGA005391, BGIOSGA014819, BGIOSGA003966, BGIOSGA027042, BGIOSGA017473, BGIOSGA032906,
BGIOSGA018033, BGIOSGA019301, BGIOSGA020560, BGIOSGA005975, BGIOSGA037845, BGIOSGA031658, BGIOSGA014052, BGIOSGA002371, BGIOSGA001169, BGIOSGA031556, BGIOSGA022119, BGIOSGA008962, BGIOSGA010926, BGIOSGA008070, BGIOSGA019525, BGIOSGA017943, BGIOSGA024495, BGIOSGA020859, BGIOSGA020778, BGIOSGA014507, BGIOSGA000547, BGIOSGA022213, BGIOSGA035303, BGIOSGA002529, BGIOSGA020307,
BGIOSGA021745, BGIOSGA003582, BGIOSGA012917, BGIOSGA022109, BGIOSGA006907, BGIOSGA006015, BGIOSGA019588, BGIOSGA033680, BGIOSGA037393, BGIOSGA014724, BGIOSGA033221, BGIOSGA006979, BGIOSGA032311, BGIOSGA037043, BGIOSGA013095, BGIOSGA028406, BGIOSGA012304, BGIOSGA032985, BGIOSGA002320, BGIOSGA026578, BGIOSGA032818, BGIOSGA026921, BGIOSGA019441, BGIOSGA021801, BGIOSGA002822,
BGIOSGA030807, BGIOSGA001033, BGIOSGA005270, BGIOSGA002073, BGIOSGA037091, BGIOSGA000017, BGIOSGA005843, BGIOSGA029122, BGIOSGA004730, BGIOSGA000427, BGIOSGA008088, BGIOSGA020247, BGIOSGA008005, BGIOSGA015860, BGIOSGA002971, BGIOSGA018644, BGIOSGA034903, BGIOSGA002399, BGIOSGA015325, BGIOSGA009994, BGIOSGA001558, BGIOSGA008683, BGIOSGA029565, BGIOSGA031924, BGIOSGA014476,
BGIOSGA012642, BGIOSGA022726, BGIOSGA038221, BGIOSGA035534, BGIOSGA030901, BGIOSGA024529, BGIOSGA019473, BGIOSGA001855, BGIOSGA012629, BGIOSGA022341, BGIOSGA024364, BGIOSGA023349, BGIOSGA031128, BGIOSGA017772, BGIOSGA003988, BGIOSGA021594, BGIOSGA010197, BGIOSGA017370, BGIOSGA009881, BGIOSGA037096, BGIOSGA000500, BGIOSGA012837, BGIOSGA008950, BGIOSGA020772, BGIOSGA006858,
BGIOSGA030309, BGIOSGA007545, BGIOSGA013422, BGIOSGA004045, BGIOSGA031537, BGIOSGA026971, BGIOSGA017156, BGIOSGA028553, BGIOSGA022957, BGIOSGA027435, BGIOSGA023979, BGIOSGA013377, BGIOSGA003035, BGIOSGA024446, BGIOSGA015825, BGIOSGA009750, BGIOSGA019979, BGIOSGA016501, BGIOSGA039666, BGIOSGA033251, BGIOSGA009586, BGIOSGA012588, BGIOSGA014992, BGIOSGA011205, BGIOSGA023259,
BGIOSGA005923, BGIOSGA007339, BGIOSGA022248, BGIOSGA006872, BGIOSGA016399, BGIOSGA018949, BGIOSGA027993, BGIOSGA040669, BGIOSGA006814, BGIOSGA022429, BGIOSGA023934, BGIOSGA005542, BGIOSGA013537, BGIOSGA022245, BGIOSGA012630, BGIOSGA013980, BGIOSGA011391, BGIOSGA005670, BGIOSGA010500, BGIOSGA007809, BGIOSGA036043, BGIOSGA021183, BGIOSGA020988, BGIOSGA036403, BGIOSGA029051,
BGIOSGA002419, BGIOSGA003050, BGIOSGA000721, BGIOSGA015373, BGIOSGA007684, BGIOSGA017169, BGIOSGA023099, BGIOSGA038935, BGIOSGA020566, BGIOSGA012593, BGIOSGA030308, BGIOSGA038683, BGIOSGA017912, BGIOSGA009396, BGIOSGA010920, BGIOSGA029142, BGIOSGA030174, BGIOSGA008597, BGIOSGA008300, BGIOSGA013178, BGIOSGA032748, BGIOSGA033072, BGIOSGA006367, BGIOSGA019795, BGIOSGA030255,
BGIOSGA018904, BGIOSGA007532, BGIOSGA029079, BGIOSGA015718, BGIOSGA008083, BGIOSGA000504, BGIOSGA009801, BGIOSGA009859, BGIOSGA024548, BGIOSGA012518, BGIOSGA032778, BGIOSGA033600, BGIOSGA035169, BGIOSGA013801, BGIOSGA034599, BGIOSGA011029, BGIOSGA037291, BGIOSGA013051, BGIOSGA023375, BGIOSGA017292, BGIOSGA033471, BGIOSGA008706, BGIOSGA020683, BGIOSGA033908, BGIOSGA020232,
BGIOSGA011431, BGIOSGA003504, BGIOSGA026267, BGIOSGA030549, BGIOSGA014498, BGIOSGA027107, BGIOSGA026646, BGIOSGA031647, BGIOSGA015558, BGIOSGA027800, BGIOSGA017894, BGIOSGA001374, BGIOSGA002153, BGIOSGA011874, BGIOSGA000655, BGIOSGA027709, BGIOSGA007721, BGIOSGA011385, BGIOSGA028866, BGIOSGA037512, BGIOSGA037029, BGIOSGA019998, BGIOSGA021131, BGIOSGA004364, BGIOSGA022060,
BGIOSGA000889, BGIOSGA006155, BGIOSGA027041, BGIOSGA012447, BGIOSGA002207, BGIOSGA023948, BGIOSGA040491, BGIOSGA029252, BGIOSGA020948, BGIOSGA033267, BGIOSGA013922, BGIOSGA032750, BGIOSGA010053, BGIOSGA010014, BGIOSGA004325, BGIOSGA035602, BGIOSGA032656, BGIOSGA004472, BGIOSGA000684, BGIOSGA000977, BGIOSGA003143, BGIOSGA002410, BGIOSGA010221, BGIOSGA027986, BGIOSGA028858,
BGIOSGA023942, BGIOSGA036318, BGIOSGA038051, BGIOSGA004742, BGIOSGA030413, BGIOSGA032313, BGIOSGA035033, BGIOSGA027945, BGIOSGA026560, BGIOSGA019518, BGIOSGA007184, BGIOSGA019163, BGIOSGA031341, BGIOSGA022579, BGIOSGA015066, BGIOSGA003983, BGIOSGA020753, BGIOSGA017083, BGIOSGA001324, BGIOSGA028611, BGIOSGA034323, BGIOSGA033507, BGIOSGA007566, BGIOSGA009102, BGIOSGA002909,
BGIOSGA009385, BGIOSGA010361, BGIOSGA027222, BGIOSGA037513, BGIOSGA027381, BGIOSGA033402, BGIOSGA029567, BGIOSGA024462, BGIOSGA034970, BGIOSGA027789, BGIOSGA010642, BGIOSGA010801, BGIOSGA002709, BGIOSGA021468, BGIOSGA024458, BGIOSGA019049, BGIOSGA007593, BGIOSGA026941, BGIOSGA019349, BGIOSGA016289, BGIOSGA015894, BGIOSGA020011, BGIOSGA030631, BGIOSGA021770, BGIOSGA008471,
BGIOSGA015166, BGIOSGA003586, BGIOSGA010875, BGIOSGA026220, BGIOSGA005085, BGIOSGA032507, BGIOSGA019894, BGIOSGA024813, BGIOSGA024969, BGIOSGA035728, BGIOSGA000821, BGIOSGA012450, BGIOSGA023254, BGIOSGA030927, BGIOSGA036294, BGIOSGA025020, BGIOSGA022384, BGIOSGA013688, BGIOSGA020891, BGIOSGA038574, BGIOSGA025677, BGIOSGA007093, BGIOSGA026155, BGIOSGA011785, BGIOSGA014001,
BGIOSGA033997, BGIOSGA007951, BGIOSGA006301, BGIOSGA031258, BGIOSGA032230, BGIOSGA038316, BGIOSGA000338, BGIOSGA023629, BGIOSGA035155, BGIOSGA025108, BGIOSGA026054, BGIOSGA017131, BGIOSGA018650, BGIOSGA020635, BGIOSGA009235, BGIOSGA017581, BGIOSGA012237, BGIOSGA004149, BGIOSGA021683, BGIOSGA008225, BGIOSGA000213, BGIOSGA033561, BGIOSGA018759, BGIOSGA038100, BGIOSGA002994,
BGIOSGA001221, BGIOSGA022728, BGIOSGA024412, BGIOSGA026929, BGIOSGA006492, BGIOSGA026568, BGIOSGA001799, BGIOSGA017392, BGIOSGA035204, BGIOSGA014739, BGIOSGA022153, BGIOSGA025673, BGIOSGA024634, BGIOSGA020532, BGIOSGA012414, BGIOSGA018348, BGIOSGA022800, BGIOSGA005292, BGIOSGA026164, BGIOSGA009055, BGIOSGA040234, BGIOSGA025076, BGIOSGA006838, BGIOSGA024494, BGIOSGA004979,
BGIOSGA011755, BGIOSGA017361, BGIOSGA024154, BGIOSGA031029, BGIOSGA023274, BGIOSGA010890, BGIOSGA020449, BGIOSGA011799, BGIOSGA038062, BGIOSGA004278, BGIOSGA014065, BGIOSGA029579, BGIOSGA002092, BGIOSGA013031, BGIOSGA010136, BGIOSGA025494, BGIOSGA031061, BGIOSGA000432, BGIOSGA010810, BGIOSGA006235, BGIOSGA004315, BGIOSGA000228, BGIOSGA012779, BGIOSGA006748, BGIOSGA019561,
BGIOSGA001473, BGIOSGA004467, BGIOSGA018019, BGIOSGA000909, BGIOSGA032598, BGIOSGA032888, BGIOSGA016439, BGIOSGA010863, BGIOSGA031254, BGIOSGA011704, BGIOSGA009992, BGIOSGA014885, BGIOSGA020614, BGIOSGA002469, BGIOSGA004301, BGIOSGA034631, BGIOSGA023411, BGIOSGA007161, BGIOSGA021895, BGIOSGA000475, BGIOSGA007963, BGIOSGA027546, BGIOSGA016846, BGIOSGA014168, BGIOSGA025668,
BGIOSGA019758, BGIOSGA028072, BGIOSGA028803, BGIOSGA023128, BGIOSGA014380, BGIOSGA021062, BGIOSGA016989, BGIOSGA027730, BGIOSGA009665, BGIOSGA027136, BGIOSGA028579, BGIOSGA006069, BGIOSGA029781, BGIOSGA021514, BGIOSGA013963, BGIOSGA037856, BGIOSGA021002, BGIOSGA034137, BGIOSGA031374, BGIOSGA034698, BGIOSGA026513, BGIOSGA001206, BGIOSGA001449, BGIOSGA011388, BGIOSGA020680,
BGIOSGA017962, BGIOSGA030144, BGIOSGA011623, BGIOSGA001747, BGIOSGA002846, BGIOSGA020416, BGIOSGA032624, BGIOSGA017877, BGIOSGA033352, BGIOSGA030990, BGIOSGA022978, BGIOSGA006111, BGIOSGA020367, BGIOSGA030553, BGIOSGA033554, BGIOSGA019701, BGIOSGA022752, BGIOSGA011525, BGIOSGA009695, BGIOSGA021198, BGIOSGA031240, BGIOSGA030389, BGIOSGA011804, BGIOSGA013243, BGIOSGA012747,
BGIOSGA032944, BGIOSGA037592, BGIOSGA028131, BGIOSGA027861, BGIOSGA013493, BGIOSGA012153, BGIOSGA030059, BGIOSGA002984, BGIOSGA026800, BGIOSGA034250, BGIOSGA006279, BGIOSGA020754, BGIOSGA037013, BGIOSGA016733, BGIOSGA003151, BGIOSGA026779, BGIOSGA000257, BGIOSGA028587, BGIOSGA021382, BGIOSGA024998, BGIOSGA019744, BGIOSGA036945, BGIOSGA023950, BGIOSGA037203, BGIOSGA023416,
BGIOSGA019348, BGIOSGA036750, BGIOSGA012883, BGIOSGA040531, BGIOSGA005642, BGIOSGA024240, BGIOSGA003054, BGIOSGA029801, BGIOSGA005308, BGIOSGA030232, BGIOSGA003812, BGIOSGA007196, BGIOSGA037269, BGIOSGA021926, BGIOSGA005672, BGIOSGA022388, BGIOSGA020843, BGIOSGA030526, BGIOSGA029057, BGIOSGA033480, BGIOSGA030506, BGIOSGA004379, BGIOSGA006705, BGIOSGA019550, BGIOSGA030297,
BGIOSGA012750, BGIOSGA009014, BGIOSGA003654, BGIOSGA025599, BGIOSGA024766, BGIOSGA003620, BGIOSGA006400, BGIOSGA010009, BGIOSGA031850, BGIOSGA013433, BGIOSGA027579, BGIOSGA016866, BGIOSGA012835, BGIOSGA020828, BGIOSGA028744, BGIOSGA023993, BGIOSGA013056, BGIOSGA031151, BGIOSGA006065, BGIOSGA018433, BGIOSGA035475, BGIOSGA003032, BGIOSGA003020, BGIOSGA003268, BGIOSGA027157,
BGIOSGA033851, BGIOSGA022870, BGIOSGA005257, BGIOSGA011683, BGIOSGA001184, BGIOSGA007877, BGIOSGA003695, BGIOSGA018557, BGIOSGA015088, BGIOSGA038045, BGIOSGA028412, BGIOSGA006181, BGIOSGA010613, BGIOSGA031486, BGIOSGA020682, BGIOSGA012236, BGIOSGA030963, BGIOSGA007523, BGIOSGA012445, BGIOSGA025757, BGIOSGA035632, BGIOSGA031144, BGIOSGA031646, BGIOSGA017625, BGIOSGA026661,
BGIOSGA028952, BGIOSGA034120, BGIOSGA013978, BGIOSGA034419, BGIOSGA012391, BGIOSGA003831, BGIOSGA023232, BGIOSGA006694, BGIOSGA029510, BGIOSGA010781, BGIOSGA013510, BGIOSGA016097, BGIOSGA031884, BGIOSGA006659, BGIOSGA021924, BGIOSGA007946, BGIOSGA014635, BGIOSGA037597, BGIOSGA004005, BGIOSGA023094, BGIOSGA030783, BGIOSGA032756, BGIOSGA011732, BGIOSGA016880, BGIOSGA022473,
BGIOSGA007676, BGIOSGA014990, BGIOSGA007965, BGIOSGA034993, BGIOSGA015150, BGIOSGA002050, BGIOSGA032895, BGIOSGA027143, BGIOSGA021867, BGIOSGA009322, BGIOSGA008396, BGIOSGA034217, BGIOSGA005062, BGIOSGA021495, BGIOSGA001672, BGIOSGA031680, BGIOSGA019784, BGIOSGA024983, BGIOSGA027610, BGIOSGA036987, BGIOSGA010109, BGIOSGA007543, BGIOSGA010175, BGIOSGA013228, BGIOSGA016272,
BGIOSGA016834, BGIOSGA035389, BGIOSGA037780, BGIOSGA016263, BGIOSGA035906, BGIOSGA007353, BGIOSGA021961, BGIOSGA023210, BGIOSGA010466, BGIOSGA020784, BGIOSGA022889, BGIOSGA013452, BGIOSGA015978, BGIOSGA026357, BGIOSGA036531, BGIOSGA014795, BGIOSGA030324, BGIOSGA020253, BGIOSGA012587, BGIOSGA025332, BGIOSGA038230, BGIOSGA036818, BGIOSGA019548, BGIOSGA000867, BGIOSGA016112,
BGIOSGA039625, BGIOSGA006963, BGIOSGA016231, BGIOSGA034146, BGIOSGA010245, BGIOSGA017901, BGIOSGA022604, BGIOSGA037994, BGIOSGA002224, BGIOSGA004981, BGIOSGA010275, BGIOSGA008076, BGIOSGA030687, BGIOSGA029696, BGIOSGA017534, BGIOSGA035161, BGIOSGA015234, BGIOSGA019570, BGIOSGA023708, BGIOSGA002396, BGIOSGA003618, BGIOSGA008379, BGIOSGA014376, BGIOSGA032160, BGIOSGA005942,
BGIOSGA035253, BGIOSGA037286, BGIOSGA019741, BGIOSGA032845, BGIOSGA010021, BGIOSGA035855, BGIOSGA035871, BGIOSGA001000, BGIOSGA031526, BGIOSGA027165, BGIOSGA023594, BGIOSGA029042, BGIOSGA026539, BGIOSGA021559, BGIOSGA026750, BGIOSGA001542, BGIOSGA029037, BGIOSGA034346, BGIOSGA017835, BGIOSGA012760, BGIOSGA030392, BGIOSGA018216, BGIOSGA027958, BGIOSGA021386, BGIOSGA003961,
BGIOSGA008391, BGIOSGA000925, BGIOSGA005915, BGIOSGA024241, BGIOSGA019230, BGIOSGA000901, BGIOSGA019630, BGIOSGA022670, BGIOSGA026896, BGIOSGA000358, BGIOSGA013235, BGIOSGA003644, BGIOSGA011336, BGIOSGA036667, BGIOSGA006354, BGIOSGA010974, BGIOSGA028333, BGIOSGA040605, BGIOSGA036849, BGIOSGA010409, BGIOSGA010453, BGIOSGA032299, BGIOSGA022127, BGIOSGA002785, BGIOSGA002711,
BGIOSGA010693, BGIOSGA009897, BGIOSGA014271, BGIOSGA015352, BGIOSGA006749, BGIOSGA028449, BGIOSGA008845, BGIOSGA033522, BGIOSGA028148, BGIOSGA000163, BGIOSGA021135, BGIOSGA038769, BGIOSGA009741, BGIOSGA030011, BGIOSGA002303, BGIOSGA030159, BGIOSGA034791, BGIOSGA013802, BGIOSGA030279, BGIOSGA012327, BGIOSGA023606, BGIOSGA037887, BGIOSGA027303, BGIOSGA023710, BGIOSGA016570,
BGIOSGA032939, BGIOSGA030132, BGIOSGA023510, BGIOSGA026919, BGIOSGA022880, BGIOSGA010530, BGIOSGA007340, BGIOSGA028286, BGIOSGA006052, BGIOSGA027241, BGIOSGA004170, BGIOSGA038527, BGIOSGA003204, BGIOSGA033516, BGIOSGA006666, BGIOSGA034148, BGIOSGA010721, BGIOSGA005071, BGIOSGA016252, BGIOSGA020851, BGIOSGA015228, BGIOSGA005164, BGIOSGA006278, BGIOSGA023530, BGIOSGA027655,
BGIOSGA004851, BGIOSGA008783, BGIOSGA037837, BGIOSGA021347, BGIOSGA001743, BGIOSGA007449, BGIOSGA003208, BGIOSGA004307, BGIOSGA037755, BGIOSGA022512, BGIOSGA013615, BGIOSGA014436, BGIOSGA021618, BGIOSGA032164, BGIOSGA013621, BGIOSGA032124, BGIOSGA021368, BGIOSGA030013, BGIOSGA002009, BGIOSGA036100, BGIOSGA030732, BGIOSGA016224, BGIOSGA028980, BGIOSGA029494, BGIOSGA002212,
BGIOSGA016563, BGIOSGA012790, BGIOSGA005181, BGIOSGA034405, BGIOSGA017231, BGIOSGA014362, BGIOSGA025369, BGIOSGA039983, BGIOSGA002244, BGIOSGA014122, BGIOSGA015506, BGIOSGA030944, BGIOSGA028732, BGIOSGA011256, BGIOSGA034384, BGIOSGA028456, BGIOSGA036177, BGIOSGA005771, BGIOSGA017807, BGIOSGA013181, BGIOSGA035509, BGIOSGA015473, BGIOSGA004267, BGIOSGA029904, BGIOSGA003192,
BGIOSGA008530, BGIOSGA002413, BGIOSGA021247, BGIOSGA000324, BGIOSGA031308, BGIOSGA026047, BGIOSGA025809, BGIOSGA036923, BGIOSGA020041, BGIOSGA030357, BGIOSGA001864, BGIOSGA006926, BGIOSGA033203, BGIOSGA009097, BGIOSGA008435, BGIOSGA015317, BGIOSGA008731, BGIOSGA012690, BGIOSGA022352, BGIOSGA014762, BGIOSGA026536, BGIOSGA001559, BGIOSGA017702, BGIOSGA003257, BGIOSGA031323,
BGIOSGA010398, BGIOSGA024706, BGIOSGA007836, BGIOSGA003209, BGIOSGA003963, BGIOSGA028265, BGIOSGA033902, BGIOSGA018940, BGIOSGA033994, BGIOSGA036355, BGIOSGA001804, BGIOSGA033216, BGIOSGA019889, BGIOSGA013461, BGIOSGA026531, BGIOSGA000426, BGIOSGA025109, BGIOSGA000517, BGIOSGA005330, BGIOSGA033978, BGIOSGA036072, BGIOSGA026071, BGIOSGA001927, BGIOSGA023774, BGIOSGA034190,
BGIOSGA038239, BGIOSGA028701, BGIOSGA031948, BGIOSGA014412, BGIOSGA016448, BGIOSGA035699, BGIOSGA023329, BGIOSGA030750, BGIOSGA024397, BGIOSGA002904, BGIOSGA014245, BGIOSGA019840, BGIOSGA021708, BGIOSGA019504, BGIOSGA005793, BGIOSGA035771, BGIOSGA013186, BGIOSGA033250, BGIOSGA017916, BGIOSGA003061, BGIOSGA023718, BGIOSGA032415, BGIOSGA009643, BGIOSGA022603, BGIOSGA021023,
BGIOSGA018610, BGIOSGA016474, BGIOSGA025909, BGIOSGA021531, BGIOSGA009067, BGIOSGA001002, BGIOSGA003843, BGIOSGA016471, BGIOSGA020570, BGIOSGA015199, BGIOSGA021648, BGIOSGA021438, BGIOSGA020055, BGIOSGA036270, BGIOSGA033508, BGIOSGA025014, BGIOSGA000493, BGIOSGA027161, BGIOSGA017522, BGIOSGA006516, BGIOSGA034318, BGIOSGA034743, BGIOSGA022455, BGIOSGA035847, BGIOSGA023450,
BGIOSGA006560, BGIOSGA023884, BGIOSGA006625, BGIOSGA026174, BGIOSGA033590, BGIOSGA000753, BGIOSGA030593, BGIOSGA001615, BGIOSGA003592, BGIOSGA012786, BGIOSGA035153, BGIOSGA000904, BGIOSGA030429, BGIOSGA032524, BGIOSGA003918, BGIOSGA020104, BGIOSGA025667, BGIOSGA012454, BGIOSGA032838, BGIOSGA006271, BGIOSGA028397, BGIOSGA013800, BGIOSGA028422, BGIOSGA009645, BGIOSGA028480,
BGIOSGA036336, BGIOSGA012118, BGIOSGA001460, BGIOSGA038619, BGIOSGA005666, BGIOSGA026984, BGIOSGA034517, BGIOSGA036546, BGIOSGA010171, BGIOSGA021123, BGIOSGA018073, BGIOSGA025072, BGIOSGA001394, BGIOSGA010703, BGIOSGA000237, BGIOSGA020463, BGIOSGA009496, BGIOSGA026816, BGIOSGA033146, BGIOSGA029064, BGIOSGA027334, BGIOSGA027317, BGIOSGA034877, BGIOSGA019224, BGIOSGA031211,
BGIOSGA036590, BGIOSGA028727, BGIOSGA033285, BGIOSGA021133, BGIOSGA002504, BGIOSGA011237, BGIOSGA004380, BGIOSGA003789, BGIOSGA027618, BGIOSGA008084, BGIOSGA034071, BGIOSGA033193, BGIOSGA002384, BGIOSGA025386, BGIOSGA012799, BGIOSGA034151, BGIOSGA029490, BGIOSGA034539, BGIOSGA026762, BGIOSGA003705, BGIOSGA015547, BGIOSGA026299, BGIOSGA009354, BGIOSGA001687, BGIOSGA012986,
BGIOSGA028734, BGIOSGA006507, BGIOSGA003960, BGIOSGA033722, BGIOSGA021577, BGIOSGA009422, BGIOSGA019799, BGIOSGA034683, BGIOSGA020821, BGIOSGA004531, BGIOSGA018804, BGIOSGA033703, BGIOSGA009853, BGIOSGA029810, BGIOSGA024927, BGIOSGA013954, BGIOSGA019261, BGIOSGA009365, BGIOSGA006061, BGIOSGA026898, BGIOSGA009873, BGIOSGA020147, BGIOSGA024377, BGIOSGA002820, BGIOSGA015278,
BGIOSGA039785, BGIOSGA014752, BGIOSGA012115, BGIOSGA035465, BGIOSGA010081, BGIOSGA029524, BGIOSGA020440, BGIOSGA007283, BGIOSGA001445, BGIOSGA003099, BGIOSGA023202, BGIOSGA028033, BGIOSGA007254, BGIOSGA009855, BGIOSGA002286, BGIOSGA035565, BGIOSGA019796, BGIOSGA019750, BGIOSGA031243, BGIOSGA034723, BGIOSGA039226, BGIOSGA018508, BGIOSGA012190, BGIOSGA007889, BGIOSGA012962,
BGIOSGA017982, BGIOSGA020059, BGIOSGA019562, BGIOSGA034938, BGIOSGA015531, BGIOSGA038404, BGIOSGA028267, BGIOSGA008529, BGIOSGA019554, BGIOSGA034755, BGIOSGA024572, BGIOSGA003845, BGIOSGA004441, BGIOSGA025075, BGIOSGA034569, BGIOSGA009624, BGIOSGA000790, BGIOSGA010710, BGIOSGA009107, BGIOSGA007982, BGIOSGA029971, BGIOSGA004240, BGIOSGA030790, BGIOSGA009058, BGIOSGA004617,
BGIOSGA000083, BGIOSGA022592, BGIOSGA017771, BGIOSGA005742, BGIOSGA011628, BGIOSGA003487, BGIOSGA028505, BGIOSGA021742, BGIOSGA031245, BGIOSGA019370, BGIOSGA025984, BGIOSGA028722, BGIOSGA017246, BGIOSGA012525, BGIOSGA011509, BGIOSGA026803, BGIOSGA008878, BGIOSGA026489, BGIOSGA028845, BGIOSGA000736, BGIOSGA001892, BGIOSGA014556, BGIOSGA012122, BGIOSGA028713, BGIOSGA010185,
BGIOSGA000234, BGIOSGA008129, BGIOSGA018794, BGIOSGA008947, BGIOSGA035576, BGIOSGA001328, BGIOSGA018125, BGIOSGA028044, BGIOSGA025150, BGIOSGA016672, BGIOSGA000957, BGIOSGA016735, BGIOSGA035897, BGIOSGA020936, BGIOSGA026385, BGIOSGA012881, BGIOSGA027383, BGIOSGA005627, BGIOSGA001022, BGIOSGA031774, BGIOSGA011092, BGIOSGA018135, BGIOSGA016105, BGIOSGA026618, BGIOSGA007243,
BGIOSGA037978, BGIOSGA006935, BGIOSGA010784, BGIOSGA009183, BGIOSGA034393, BGIOSGA023641, BGIOSGA026588, BGIOSGA030036, BGIOSGA030989, BGIOSGA027059, BGIOSGA016193, BGIOSGA028672, BGIOSGA004228, BGIOSGA021534, BGIOSGA006486, BGIOSGA027061, BGIOSGA030776, BGIOSGA032571, BGIOSGA006265, BGIOSGA002893, BGIOSGA028077, BGIOSGA019487, BGIOSGA000532, BGIOSGA017411, BGIOSGA032759,
BGIOSGA025200, BGIOSGA009767, BGIOSGA030704, BGIOSGA035254, BGIOSGA007681, BGIOSGA033220, BGIOSGA013386, BGIOSGA013242, BGIOSGA019654, BGIOSGA022813, BGIOSGA025785, BGIOSGA008931, BGIOSGA001839, BGIOSGA017731, BGIOSGA028415, BGIOSGA014597, BGIOSGA030938, BGIOSGA024477, BGIOSGA004695, BGIOSGA033384, BGIOSGA020451, BGIOSGA028179, BGIOSGA010965, BGIOSGA021182, BGIOSGA001042,
BGIOSGA007730, BGIOSGA008764, BGIOSGA033915, BGIOSGA020250, BGIOSGA014345, BGIOSGA016567, BGIOSGA001673, BGIOSGA009148, BGIOSGA001295, BGIOSGA027352, BGIOSGA028018, BGIOSGA025176, BGIOSGA023093, BGIOSGA028877, BGIOSGA004416, BGIOSGA001580, BGIOSGA032249, BGIOSGA029387, BGIOSGA018929, BGIOSGA013581, BGIOSGA003893, BGIOSGA001020, BGIOSGA019705, BGIOSGA019004, BGIOSGA001914,
BGIOSGA002777, BGIOSGA021319, BGIOSGA002138, BGIOSGA024845, BGIOSGA005599, BGIOSGA000783, BGIOSGA006489, BGIOSGA000724, BGIOSGA008449, BGIOSGA035314, BGIOSGA000271, BGIOSGA008410, BGIOSGA001008, BGIOSGA022756, BGIOSGA008128, BGIOSGA037454, BGIOSGA016617, BGIOSGA017832, BGIOSGA037843, BGIOSGA037093, BGIOSGA028783, BGIOSGA001552, BGIOSGA013212, BGIOSGA031365, BGIOSGA000717,
BGIOSGA013660, BGIOSGA039068, BGIOSGA017850, BGIOSGA009333, BGIOSGA032493, BGIOSGA020706, BGIOSGA033874
